Methylamine degradation in Nocardia huaxiensis

Class: One-carbon metabolism. Proteins placed by automatic annotation (unreviewed entries).

Other members. Genes: H0264_01730 (A0A7D6V9Q2)
